# Cell wall organisation > pectin

Organism: Lolium perenne
Source: MapMan bin assignment (PLAZA 5.0)

Cell wall organisation > pectin > homogalacturonan (38):
- V3.Lp_chr1_0G13840
- V3.Lp_chr1_0G17752
- V3.Lp_chr1_0G19180
- V3.Lp_chr1_0G6504
- V3.Lp_chr1_0G9290
- V3.Lp_chr2_0G17020
- V3.Lp_chr2_0G18914
- V3.Lp_chr2_0G19450
- V3.Lp_chr2_0G21874
- V3.Lp_chr2_0G22542
- V3.Lp_chr2_0G22680
- V3.Lp_chr2_0G22696
- V3.Lp_chr2_0G2914
- V3.Lp_chr2_0G3390
- V3.Lp_chr2_0G3392
- V3.Lp_chr2_0G462
- V3.Lp_chr2_0G5224
- V3.Lp_chr3_0G13686
- V3.Lp_chr3_0G17328
- V3.Lp_chr3_0G21166
- V3.Lp_chr3_0G9894
- V3.Lp_chr4_0G13722
- V3.Lp_chr4_0G13970
- V3.Lp_chr4_0G20908
- V3.Lp_chr4_0G21198
- V3.Lp_chr4_0G21906
- V3.Lp_chr4_0G22228
- V3.Lp_chr4_0G26468
- V3.Lp_chr4_0G8004
- V3.Lp_chr4_0G88
- V3.Lp_chr5_0G13350
- V3.Lp_chr5_0G17170
- V3.Lp_chr5_0G8566
- V3.Lp_chr6_0G17858
- V3.Lp_chr7_0.1G1686
- V3.Lp_chr7_0.1G5290
- V3.Lp_chr7_0.1G7282
- V3.Lp_scaffold_636G28

Cell wall organisation > pectin > rhamnogalacturonan I (45):
V3.Lp_chr1_0G15598 V3.Lp_chr1_0G16486 V3.Lp_chr1_0G17650 V3.Lp_chr1_0G684 V3.Lp_chr2_0G14686 V3.Lp_chr2_0G17748 V3.Lp_chr2_0G17750 V3.Lp_chr2_0G18274 V3.Lp_chr2_0G22520 V3.Lp_chr2_0G3618 V3.Lp_chr2_0G6582 V3.Lp_chr3_0G12718 V3.Lp_chr3_0G14648 V3.Lp_chr3_0G15346 V3.Lp_chr3_0G2068 V3.Lp_chr3_0G21064 V3.Lp_chr4_0G10228 V3.Lp_chr4_0G10238 V3.Lp_chr4_0G12934 V3.Lp_chr4_0G12988 V3.Lp_chr4_0G13058 V3.Lp_chr4_0G13648 V3.Lp_chr4_0G13854 V3.Lp_chr4_0G13878 V3.Lp_chr4_0G21256
V3.Lp_chr4_0G21592 V3.Lp_chr4_0G22938 V3.Lp_chr4_0G23046 V3.Lp_chr4_0G25614 V3.Lp_chr4_0G25716 V3.Lp_chr5_0G15014 V3.Lp_chr5_0G5634 V3.Lp_chr5_0G7798 V3.Lp_chr5_0G8352 V3.Lp_chr6_0G12158 V3.Lp_chr6_0G14442 V3.Lp_chr6_0G14898 V3.Lp_chr6_0G16154 V3.Lp_chr6_0G16216 V3.Lp_chr6_0G6954 V3.Lp_chr6_0G9156 V3.Lp_chr7_0.1G2920 V3.Lp_chr7_0.1G3210 V3.Lp_chr7_0.1G9260 V3.Lp_chr7_0.1G9958

Cell wall organisation > pectin > rhamnogalacturonan II (4):
V3.Lp_chr3_0G23222, V3.Lp_chr6_0G3458, V3.Lp_chr1_0G18102, V3.Lp_chr1_0G13354

Cell wall organisation > pectin > xylogalacturonan (3):
V3.Lp_chr2_0G10772, V3.Lp_chr6_0G11774, V3.Lp_chr7_0.1G1420

Cell wall organisation > pectin > modification and degradation (36):
- V3.Lp_chr1_0G10754
- V3.Lp_chr1_0G19102
- V3.Lp_chr1_0G5294
- V3.Lp_chr1_0G6218
- V3.Lp_chr1_0G8030
- V3.Lp_chr1_0G956
- V3.Lp_chr2_0G20570
- V3.Lp_chr2_0G21018
- V3.Lp_chr2_0G23276
- V3.Lp_chr2_0G4176
- V3.Lp_chr3_0G11188
- V3.Lp_chr3_0G11190
- V3.Lp_chr3_0G13652
- V3.Lp_chr3_0G26048
- V3.Lp_chr3_0G26052
- V3.Lp_chr3_0G26092
- V3.Lp_chr3_0G26098
- V3.Lp_chr3_0G26104
- V3.Lp_chr3_0G26108
- V3.Lp_chr3_0G26114
- V3.Lp_chr4_0G12596
- V3.Lp_chr4_0G3080
- V3.Lp_chr4_0G3084
- V3.Lp_chr4_0G3088
- V3.Lp_chr4_0G3094
- V3.Lp_chr4_0G5440
- V3.Lp_chr5_0G11446
- V3.Lp_chr6_0G14104
- V3.Lp_chr6_0G14106
- V3.Lp_chr6_0G18258
- V3.Lp_chr6_0G6808
- V3.Lp_chr7_0.1G306
- V3.Lp_chr7_0.1G6100
- V3.Lp_chr7_0.1G784
- V3.Lp_chr7_0.1G9080
- V3.Lp_chr7_0.1G9204

Identifier: 21.3
Parent bin: Cell wall organisation
Child terms with annotated genes: Cell wall organisation > pectin > homogalacturonan (38); Cell wall organisation > pectin > rhamnogalacturonan I (45); Cell wall organisation > pectin > rhamnogalacturonan II (4); Cell wall organisation > pectin > xylogalacturonan (3); Cell wall organisation > pectin > modification and degradation (36)
